A KEGG organism pathway
Organism: Capnocytophaga ochracea (Prokaryotes > Bacteria > Bacteroidota > Capnocytophaga)
The steps and any description are KEGG's general ones. This genome's genes are matched to them by orthology.
Only part of this genome's gene assignments is listed here.

[Reaction sequence 1]
1. Tetrahydrofolate <=> 5,10-Methylenetetrahydrofolate. 5,10-Methylenetetrahydrofolate + Glycine + H2O <=> Tetrahydrofolate + L-Serine (R00945, EC 2.1.2.1). Catalysed by glycine hydroxymethyltransferase: Coch_1617.
2. 5,10-Methylenetetrahydrofolate <=> 5,10-Methenyltetrahydrofolate. 5,10-Methylenetetrahydrofolate + NADP+ <=> 5,10-Methenyltetrahydrofolate + NADPH (R01220, EC 1.5.1.5). Catalysed by methylenetetrahydrofolate dehydrogenase (NADP+) / methenyltetrahydrofolate cyclohydrolase: Coch_1786.
3. 5,10-Methenyltetrahydrofolate <=> 10-Formyltetrahydrofolate. 5,10-Methenyltetrahydrofolate + H2O <=> 10-Formyltetrahydrofolate + H+ (R01655, EC 3.5.4.9). Catalysed by methylenetetrahydrofolate dehydrogenase (NADP+) / methenyltetrahydrofolate cyclohydrolase: Coch_1786.
4. 10-Formyltetrahydrofolate <=> Tetrahydrofolate. Tetrahydrofolate + Formate + ATP <=> ADP + Orthophosphate + 10-Formyltetrahydrofolate (R00943, EC 6.3.4.3). Catalysed by formate--tetrahydrofolate ligase: Coch_0451.

[Reaction sequence 2 (genes listed for only part of it)]
1. L-Methionine => S-Adenosyl-L-methionine. Orthophosphate + Diphosphate + S-Adenosyl-L-methionine <=> ATP + L-Methionine + H2O (R00177, EC 2.5.1.6). Catalysed by S-adenosylmethionine synthetase: Coch_0271.
2. S-Adenosyl-L-methionine => S-Adenosyl-L-homocysteine. S-Adenosyl-L-methionine + DNA cytosine <=> S-Adenosyl-L-homocysteine + 5-Methylcytosine in DNA (R04858, EC 2.1.1.37). Catalysed by DNA (cytosine-5)-methyltransferase 1: Coch_0883.
3. S-Adenosyl-L-homocysteine => L-Homocysteine. Reaction R00192.
4. L-Serine + L-Homocysteine => L-Cystathionine. L-Serine + L-Homocysteine <=> L-Cystathionine + H2O (R01290, EC 4.2.1.22). Catalysed by cystathionine beta-synthase: Coch_1829.

[Further reactions]
- L-Cystathionine => L-Cysteine. L-Cystathionine + H2O <=> L-Cysteine + Ammonia + 2-Oxobutanoate (R01001, EC 4.4.1.1). Catalysed by cystathionine gamma-lyase / homocysteine desulfhydrase: Coch_1685.
- 5,10-Methylenetetrahydrofolate <=> Dihydrofolate. dUMP + 5,10-Methylenetetrahydrofolate <=> Dihydrofolate + dTMP (R02101, EC 2.1.1.45). Catalysed by thymidylate synthase: Coch_1242.
- Dihydrofolate <=> Tetrahydrofolate. Tetrahydrofolate + NAD+ <=> Dihydrofolate + NADH + H+ (R00936, EC 1.5.1.3). Catalysed by dihydrofolate reductase: Coch_0487.
- Dihydrofolate <=> Tetrahydrofolate. Tetrahydrofolate + NADP+ <=> Dihydrofolate + NADPH + H+ (R00939, EC 1.5.1.3). Catalysed by dihydrofolate reductase: Coch_0487.
- 5,10-Methylenetetrahydrofolate => 5-Methyltetrahydrofolate. 5-Methyltetrahydrofolate + NAD+ <=> 5,10-Methylenetetrahydrofolate + NADH + H+ (R07168, EC 1.5.1.54). Catalysed by methylenetetrahydrofolate reductase (NADH): Coch_0413.
- Folinic acid => 5,10-Methenyltetrahydrofolate. ATP + Folinic acid + H+ <=> ADP + Orthophosphate + 5,10-Methenyltetrahydrofolate (R02301, EC 6.3.3.2). Catalysed by 5-formyltetrahydrofolate cyclo-ligase: Coch_1800.
- 5,10-Methenyltetrahydrofolate => Tetrahydrofolate. 5'-Phosphoribosylglycinamide + 5,10-Methenyltetrahydrofolate + H2O <=> 5'-Phosphoribosyl-N-formylglycinamide + Tetrahydrofolate (R04326, EC 2.1.2.2). Catalysed by phosphoribosylglycinamide formyltransferase 1: Coch_0719.
- 10-Formyltetrahydrofolate <=> Tetrahydrofolate. 10-Formyltetrahydrofolate + 5'-Phosphoribosylglycinamide <=> Tetrahydrofolate + 5'-Phosphoribosyl-N-formylglycinamide (R04325, EC 2.1.2.2). Catalysed by phosphoribosylglycinamide formyltransferase 1: Coch_0719.
- 10-Formyltetrahydrofolate <=> Tetrahydrofolate. 10-Formyltetrahydrofolate + 1-(5'-Phosphoribosyl)-5-amino-4-imidazolecarboxamide <=> Tetrahydrofolate + 1-(5'-Phosphoribosyl)-5-formamido-4-imidazolecarboxamide (R04560, EC 2.1.2.3). Catalysed by phosphoribosylaminoimidazolecarboxamide formyltransferase / IMP cyclohydrolase: Coch_1554.
- Folate => Tetrahydrofolate. Tetrahydrofolate + 2 NAD+ <=> Folate + 2 NADH + 2 H+ (R00937, EC 1.5.1.3). Catalysed by dihydrofolate reductase: Coch_0487.
- Folate => Tetrahydrofolate. Tetrahydrofolate + 2 NADP+ <=> Folate + 2 NADPH + 2 H+ (R00940, EC 1.5.1.3). Catalysed by dihydrofolate reductase: Coch_0487.
- Folate <=> Dihydrofolate. Dihydrofolate + NAD+ <=> Folate + NADH + H+ (R02235, EC 1.5.1.3). Catalysed by dihydrofolate reductase: Coch_0487.
- Folate <=> Dihydrofolate. Dihydrofolate + NADP+ <=> Folate + NADPH + H+ (R02236, EC 1.5.1.3). Catalysed by dihydrofolate reductase: Coch_0487.

[Other genes on the map]
- Coch_2155: dihydrolipoamide dehydrogenase [K00382; EC 1.8.1.4]
- Coch_2179: dihydrolipoamide dehydrogenase [K00382; EC 1.8.1.4]
- Coch_0187: glycine cleavage system H protein [K02437]

This pathway is One carbon pool by folate - Capnocytophaga ochracea.
KEGG pathway coc00670
Class: Metabolism > Metabolism of cofactors and vitamins

[Modules complete in this genome]
- C1-unit interconversion, prokaryotes (M00140)
